Pathway: Arginine and proline metabolism - Streptomyces cavourensis
KEGG pathway scav00330
Organism: Streptomyces cavourensis (Prokaryotes > Bacteria > Actinomycetota > Streptomyces)
Genes are placed on KEGG's reference pathway by orthology. The organism may not use every step.
Class: Metabolism > Amino acid metabolism

Proline metabolism (module M00972, complete in this genome)
1. L-Ornithine <=> L-Glutamate 5-semialdehyde. L-Ornithine + 2-Oxoglutarate <=> L-Glutamate 5-semialdehyde + L-Glutamate (R00667, EC 2.6.1.13). Catalysed by ornithine--oxo-acid transaminase: rocD (CVT27_21380), CVT27_30050.
2. L-Glutamate 5-semialdehyde <=> (S)-1-Pyrroline-5-carboxylate. L-Glutamate 5-semialdehyde <=> (S)-1-Pyrroline-5-carboxylate + H2O (R03314). Non-enzymatic.
3. (S)-1-Pyrroline-5-carboxylate <=> L-Proline. L-Proline + NAD+ <=> (S)-1-Pyrroline-5-carboxylate + NADH + H+ (R01248, EC 1.5.1.2). Catalysed by pyrroline-5-carboxylate reductase: proC (CVT27_13710). Alternatively: L-Proline + NADP+ <=> (S)-1-Pyrroline-5-carboxylate + NADPH + H+ (R01251, EC 1.5.1.2). Catalysed by pyrroline-5-carboxylate reductase: proC.
4. L-Proline => (S)-1-Pyrroline-5-carboxylate. L-Proline + Quinone <=> (S)-1-Pyrroline-5-carboxylate + Hydroquinone (R01253, EC 1.5.5.2). Catalysed by proline dehydrogenase: CVT27_24915.

Proline biosynthesis, glutamate => proline (module M00015, complete in this genome)
1. L-Glutamate => L-Glutamyl 5-phosphate. ATP + L-Glutamate <=> ADP + L-Glutamyl 5-phosphate (R00239, EC 2.7.2.11). Catalysed by glutamate 5-kinase: CVT27_09490.
2. L-Glutamyl 5-phosphate => L-Glutamate 5-semialdehyde. L-Glutamate 5-semialdehyde + Orthophosphate + NADP+ <=> L-Glutamyl 5-phosphate + NADPH + H+ (R03313, EC 1.2.1.41). Catalysed by glutamate-5-semialdehyde dehydrogenase: CVT27_09480.
3. L-Glutamate 5-semialdehyde <=> (S)-1-Pyrroline-5-carboxylate. L-Glutamate 5-semialdehyde <=> (S)-1-Pyrroline-5-carboxylate + H2O (R03314). Non-enzymatic.
4. (S)-1-Pyrroline-5-carboxylate <=> L-Proline. Reaction R01251 (proC), as in step 3 of module M00972.

GABA biosynthesis, eukaryotes, putrescine => GABA (module M00135, complete in this genome)
1. Putrescine => N-Acetylputrescine. Reaction R01156. No gene is listed for this step.
2. N-Acetylputrescine => N4-Acetylaminobutanal. N-Acetylputrescine + H2O + Oxygen <=> N4-Acetylaminobutanal + Ammonia + Hydrogen peroxide (R04025, EC 1.4.3.4). Catalysed by monoamine oxidase: CVT27_09790.
3. N4-Acetylaminobutanal => 4-Acetamidobutanoate. N4-Acetylaminobutanal + NAD+ + H2O <=> 4-Acetamidobutanoate + NADH + H+ (R05050, EC 1.2.1.3). Catalysed by aldehyde dehydrogenase (NAD+): CVT27_03880, CVT27_05155, CVT27_08395, CVT27_09785, CVT27_14080, CVT27_21740.
4. 4-Acetamidobutanoate => 4-Aminobutanoate. Reaction R01987. No gene is listed for this step.

Polyamine biosynthesis, arginine => ornithine => putrescine (module M00134, partly present)
1. L-Arginine => L-Ornithine. L-Arginine + H2O <=> L-Ornithine + Urea (R00551, EC 3.5.3.1). Catalysed by arginase: CVT27_29140. Alternatively: L-Arginine + 2 H2O <=> L-Ornithine + CO2 + 2 Ammonia (R13308, EC 3.5.3.27). Catalysed by arginine dihydrolase: CVT27_08075, CVT27_31340.
2. L-Ornithine => Putrescine. Reaction R00670. No gene is listed for this step.

Polyamine biosynthesis, arginine => agmatine => putrescine => spermidine (module M00133, partly present)
1. L-Arginine => Agmatine. L-Arginine <=> Agmatine + CO2 (R00566, EC 4.1.1.19). Catalysed by arginine decarboxylase: CVT27_01465, CVT27_02505.
2. Agmatine => Putrescine. Reaction R01157. No gene is listed for this step.
3. New starting compound: S-Adenosyl-L-methionine => S-Adenosylmethioninamine. Reaction R00178. No gene is listed for this step.
4. S-Adenosylmethioninamine + Putrescine => Spermidine. S-Adenosylmethioninamine + Putrescine <=> 5'-Methylthioadenosine + Spermidine (R01920, EC 2.5.1.16). Catalysed by spermidine synthase: CVT27_14975.

Further reactions
  L-Arginine <=> Guanidinoacetate. L-Arginine + Glycine <=> L-Ornithine + Guanidinoacetate (R00565, EC 2.1.4.1). Catalysed by glycine amidinotransferase: CVT27_08725.
  L-Glutamate 5-semialdehyde => L-Glutamate. L-Glutamate 5-semialdehyde + NADP+ + H2O <=> L-Glutamate + NADPH + H+ (R13148, EC 1.2.1.88). Catalysed by 1-pyrroline-5-carboxylate dehydrogenase: pruA (CVT27_24920).
  4-Guanidinobutanamide => 4-Guanidinobutanoate. 4-Guanidinobutanamide + H2O <=> 4-Guanidinobutanoate + Ammonia (R03180, EC 3.5.1.4). Catalysed by amidase: CVT27_28695.
  4-Aminobutanoate => 4-Guanidinobutanoate. L-Arginine + 4-Aminobutanoate <=> L-Ornithine + 4-Guanidinobutanoate (R01989, EC 2.1.4.1). Catalysed by glycine amidinotransferase: CVT27_08725.
  Agmatine => N-Carbamoylputrescine. Agmatine + H2O <=> N-Carbamoylputrescine + Ammonia (R01416, EC 3.5.3.12). Catalysed by agmatine deiminase: CVT27_24965.
  N-Carbamoylputrescine => Putrescine. N-Carbamoylputrescine + H2O <=> Putrescine + CO2 + Ammonia (R01152, EC 3.5.1.53). Catalysed by N-carbamoylputrescine amidase: CVT27_15510.
  4-Aminobutyraldehyde => 4-Aminobutanoate. 4-Aminobutyraldehyde + NADP+ + H2O <=> 4-Aminobutanoate + NADPH + H+ (R01986, EC 1.2.1.3). Catalysed by aldehyde dehydrogenase (NAD+): CVT27_03880, CVT27_05155, CVT27_08395, CVT27_09785, CVT27_14080, CVT27_21740.
  4-Aminobutyraldehyde => 4-Aminobutanoate. 4-Aminobutyraldehyde + NAD+ + H2O <=> 4-Aminobutanoate + NADH + H+ (R02549, EC 1.2.1.3). Catalysed by aldehyde dehydrogenase (NAD+): CVT27_03880, CVT27_05155, CVT27_08395, CVT27_09785, CVT27_14080, CVT27_21740.
  Putrescine => N-Acetylputrescine. Acetyl-CoA + Putrescine <=> CoA + N-Acetylputrescine (R01154, EC 2.3.1.57). Catalysed by diamine N-acetyltransferase: CVT27_05100, CVT27_07840, CVT27_12605.
  Creatinine => N-Methylhydantoin. Creatinine + H2O <=> N-Methylhydantoin + Ammonia (R02922, EC 3.5.4.21). Catalysed by cytosine/creatinine deaminase: CVT27_20485.
  L-Glutamate 5-semialdehyde => L-Glutamate. L-Glutamate 5-semialdehyde + NAD+ + H2O <=> L-Glutamate + NADH + H+ (R00245, EC 1.2.1.88). Catalysed by 1-pyrroline-5-carboxylate dehydrogenase: pruA.
  (S)-1-Pyrroline-5-carboxylate => L-Glutamate. (S)-1-Pyrroline-5-carboxylate + NAD+ + 2 H2O <=> L-Glutamate + NADH + H+ (R00707, EC 1.2.1.88). Catalysed by 1-pyrroline-5-carboxylate dehydrogenase: pruA.
  L-1-Pyrroline-3-hydroxy-5-carboxylate => Hydroxyproline. Hydroxyproline + NAD+ <=> L-1-Pyrroline-3-hydroxy-5-carboxylate + NADH + H+ (R03291, EC 1.5.1.2). Catalysed by pyrroline-5-carboxylate reductase: proC.
  L-1-Pyrroline-3-hydroxy-5-carboxylate => Hydroxyproline. Hydroxyproline + NADP+ <=> L-1-Pyrroline-3-hydroxy-5-carboxylate + NADPH + H+ (R03293, EC 1.5.1.2). Catalysed by pyrroline-5-carboxylate reductase: proC.
  L-4-Hydroxyglutamate semialdehyde => L-erythro-4-Hydroxyglutamate. L-erythro-4-Hydroxyglutamate + NADH + H+ <=> L-4-Hydroxyglutamate semialdehyde + NAD+ + H2O (R05051, EC 1.2.1.88). Catalysed by 1-pyrroline-5-carboxylate dehydrogenase: pruA.
  L-erythro-4-Hydroxyglutamate => (4R)-4-Hydroxy-2-oxoglutarate. L-erythro-4-Hydroxyglutamate + 2-Oxoglutarate <=> (4R)-4-Hydroxy-2-oxoglutarate + L-Glutamate (R05052, EC 2.6.1.1). Catalysed by aspartate aminotransferase: CVT27_01150, CVT27_20535.
  L-1-Pyrroline-3-hydroxy-5-carboxylate => L-erythro-4-Hydroxyglutamate. L-1-Pyrroline-3-hydroxy-5-carboxylate + NAD+ + 2 H2O <=> L-erythro-4-Hydroxyglutamate + NADH + H+ (R04444, EC 1.2.1.88). Catalysed by 1-pyrroline-5-carboxylate dehydrogenase: pruA.
  L-1-Pyrroline-3-hydroxy-5-carboxylate => L-erythro-4-Hydroxyglutamate. L-1-Pyrroline-3-hydroxy-5-carboxylate + NADP+ + 2 H2O <=> L-erythro-4-Hydroxyglutamate + NADPH + H+ (R04445, EC 1.2.1.88). Catalysed by 1-pyrroline-5-carboxylate dehydrogenase: pruA.
  L-Proline <=> D-Proline (R01255, EC 5.1.1.4). Catalysed by proline racemase: CVT27_26925.
  D-Proline => 1-Pyrroline-2-carboxylate. D-Proline + Oxygen <=> 1-Pyrroline-2-carboxylate + Hydrogen peroxide (R02894, EC 1.4.3.3). Catalysed by D-amino-acid oxidase: CVT27_29905.
  Peptide => L-Proline. Peptide + H2O <=> L-Proline + Peptide (R00135, EC 3.4.11.5). Catalysed by proline iminopeptidase: pip (CVT27_19145).

Other genes on the map
  speB (CVT27_10355): agmatinase [K25365; EC 3.5.3.7, 3.5.3.10]

Modules complete in this genome
  GABA biosynthesis, eukaryotes, putrescine => GABA (M00135)
  Proline biosynthesis, glutamate => proline (M00015)
  Proline degradation, proline => glutamate (M00970)
  Proline metabolism (M00972)
